Organism: Spirodela polyrhiza
Source: MapMan bin assignment (MapMan store resource 545)

MRE11-RAD50-NBS1 (MRN) complex (3):
spipo14g0057200, spipo1g0044400, spipo4g0048500

Regulatory protein (PHS1) of RAD50 nuclear import (1):
spipo8g0055100

SsDNA endonuclease (1):
spipo10g0023100

MapMan bin: Cell division > meiotic recombination > meiotic double strand break processing
Identifier: 13.3.3
Parent bin: Cell division > meiotic recombination
Child terms with annotated genes: Cell division > meiotic recombination > meiotic double strand break processing > MRE11-RAD50-NBS1 (MRN) complex (3); Cell division > meiotic recombination > meiotic double strand break processing > regulatory protein (PHS1) of RAD50 nuclear import (1); Cell division > meiotic recombination > meiotic double strand break processing > ssDNA endonuclease (COM1/SAE2) (1)
